ubiquinol-10 biosynthesis (eukaryotic) in Pleurocladia lacustris
Subsystem of phaeogem Pleurocladia lacustris, a genome-scale metabolic model of Pleurocladia lacustris. It holds 5 reactions and 27 genes.

1. decaprenyl synthase
   (2E,6E)-farnesyl diphosphate + 7 3-methylbut-3-en-1-yl diphosphate -> all-trans-decaprenyl diphosphate + 7 diphosphate  (cytosol)
   Genes: (P_lacustris_contig10_85_1 and P_lacustris_contig10_86_1) or (P_lacustris_contig901_15504_1) or (P_lacustris_contig681_13420_1)

2. 4-hydroxybenzoate decaprenyltransferase
   all-trans-decaprenyl diphosphate + 4-Hydroxybenzoate -> 4-hydroxy-3-decaprenylbenzoate + diphosphate  (cytosol)
   Genes: (P_lacustris_contig1178_1340_1) or (P_lacustris_contig399_9956_1)

3. RXN-9235
   S-adenosyl-L-methionine + all trans-decaprenyl-2-methoxy-6-1,4-benzoquinol -> H+ + 6-methoxy-3-methyl-2-all-trans-decaprenyl-1,4-benzoquinol + S-adenosyl-L-homocysteine  (cytosol)
   Genes: (P_lacustris_contig266_7955_1 and P_lacustris_contig1627_4038_1) or (P_lacustris_contig186_5112_1) or (P_lacustris_contig739_13998_1) or (P_lacustris_contig98_16114_1) or (P_lacustris_contig30_8550_1 and P_lacustris_contig584_12327_1) or (P_lacustris_contig646_13035_1) or (P_lacustris_contig196_5543_1) or (P_lacustris_contig645_13020_1 and P_lacustris_contig266_7955_1 and P_lacustris_contig1627_4038_1 and P_lacustris_contig645_13021_1) or (P_lacustris_contig264_7914_1) or (P_lacustris_contig81_14679_1) or (P_lacustris_contig389_9817_1) or (P_lacustris_contig98_16115_1 and P_lacustris_contig98_16114_1) or (P_lacustris_contig571_12173_1)

4. 3-demethylubiquinone-10 3-O-methyltransferase
   S-adenosyl-L-methionine + 3-demethylubiquinol-10 -> H+ + ubiquinol-10 + S-adenosyl-L-homocysteine  (cytosol)
   Genes: (P_lacustris_contig2088_6073_1) or (P_lacustris_contig2424_7295_1) or (P_lacustris_contig38_9714_1) or (P_lacustris_contig958_15937_1)

5. 3-decaprenyl-4,5-dihydroxybenzoate methyltransferase
   S-adenosyl-L-methionine + 3,4-dihydroxy-5-all-trans-decaprenylbenzoate -> H+ + 3-methoxy-4-hydroxy-5-all-trans-decaprenylbenzoate + S-adenosyl-L-homocysteine  (cytosol)
   Genes: (P_lacustris_contig506_11410_1) or (P_lacustris_contig2088_6073_1)